Pathway: Spliceosome - Temnothorax nylanderi
KEGG pathway tny03040
Organism: Temnothorax nylanderi (Eukaryotes > Animals > Insects > Hymenoptera)
The steps and any description are KEGG's general ones. This genome's genes are matched to them by orthology.
Only part of this genome's gene assignments is listed here.
Class: Genetic Information Processing > Transcription

Genes
  Hsc70-4 (139770125): heat shock 70kDa protein 1/6/8 [K03283]
  139778723: heat shock 70kDa protein 1/6/8 [K03283]
  Bx42 (139781870): SNW domain-containing protein 1 [K06063]
  139774304: peptidyl-prolyl isomerase E (cyclophilin E) [K09564; EC 5.2.1.8]
  Prp19 (139770990): pre-mRNA-processing factor 19 [K10599; EC 2.3.2.27]
  Smb (139768017): small nuclear ribonucleoprotein B and B' [K11086]
  Smd1 (139783044): small nuclear ribonucleoprotein D1 [K11087]
  U2a (139786289): U2 small nuclear ribonucleoprotein A' [K11092]
  Snrnp-u1-70k (139769438): U1 small nuclear ribonucleoprotein 70kDa [K11093]
  Snf (139775065): U2 small nuclear ribonucleoprotein B'' [K11094]
  Smd2 (139771579): small nuclear ribonucleoprotein D2 [K11096]
  139775712: small nuclear ribonucleoprotein E [K11097]
  Smf (139775717): small nuclear ribonucleoprotein F [K11098]
  139778510: U4/U6.U5 tri-snRNP-associated protein 1 [K11984]
  139781897: U6 snRNA-associated Sm-like protein LSm4 [K12623]
  139778558: U6 snRNA-associated Sm-like protein LSm5 [K12624]
  139767966: U6 snRNA-associated Sm-like protein LSm6 [K12625]
  Lsm7 (139777961): U6 snRNA-associated Sm-like protein LSm7 [K12626]
  139775671: U6 snRNA-associated Sm-like protein LSm8 [K12627]
  U4-u6-60k (139787531): U4/U6 small nuclear ribonucleoprotein PRP4 [K12662]
  Cypl (139774967): peptidyl-prolyl cis-trans isomerase-like 1 [K12733; EC 5.2.1.8]
  Hrb87f (139773881): heterogeneous nuclear ribonucleoprotein A1/A3 [K12741]
  139777949: ATP-dependent RNA helicase UAP56/SUB2 [K12812; EC 5.6.2.7]
  Hel25e (139781790): ATP-dependent RNA helicase UAP56/SUB2 [K12812; EC 5.6.2.7]
  L(2)37cb (139768840): pre-mRNA-splicing factor ATP-dependent RNA helicase DHX16 [K12813; EC 5.6.2.6]
  L(1)g0007 (139770238): pre-mRNA-splicing factor ATP-dependent RNA helicase DHX38/PRP16 [K12815; EC 5.6.2.6]
  Pea (139772168): ATP-dependent RNA helicase DHX8/PRP22 [K12818; EC 5.6.2.6]
  139773460: pre-mRNA-splicing factor ATP-dependent RNA helicase DHX15/PRP43 [K12820; EC 5.6.2.6]
  139769679: transcription elongation regulator 1 [K12824]
  Sf3a1 (139772044): splicing factor 3A subunit 1 [K12825]
  Sf3a2 (139770084): splicing factor 3A subunit 2 [K12826]
  Noi (139773674): splicing factor 3A subunit 3 [K12827]
  Sf3b1 (139769762): splicing factor 3B subunit 1 [K12828]
  Sf3b3 (139774469): splicing factor 3B subunit 3 [K12830]
  Sf3b5 (139772337): splicing factor 3B subunit 5 [K12832]
  Sf3b6 (139783309): pre-mRNA branch site protein p14 [K12833]
  139768853: ATP-dependent RNA helicase DDX42 [K12835; EC 5.6.2.7]
  139775985: splicing factor U2AF 35 kDa subunit [K12836]
  U2af38 (139780254): splicing factor U2AF 35 kDa subunit [K12836]
  U2af50 (139768775): splicing factor U2AF 65 kDa subunit [K12837]
  Spf30 (139780566): survival of motor neuron-related-splicing factor 30 [K12839]
  Spf45 (139775020): splicing factor 45 [K12840]
  Scaf6 (139768098): calcium homeostasis endoplasmic reticulum protein [K12841]
  Prp3 (139769537): U4/U6 small nuclear ribonucleoprotein PRP3 [K12843]
  Prp31 (139774408): U4/U6 small nuclear ribonucleoprotein PRP31 [K12844]
  Ytr (139776625): U4/U6.U5 tri-snRNP-associated protein 3 [K12846]
  Usp39 (139773038): U4/U6.U5 tri-snRNP-associated protein 2 [K12847]
  139770956: U4/U6.U5 tri-snRNP component SNU23 [K12848]
  139773361: pre-mRNA-splicing factor 38B [K12850]
  139777142: 116 kDa U5 small nuclear ribonucleoprotein component [K12852]
  Prp8 (139769457): pre-mRNA-processing factor 8 [K12856]
  Cdc5 (139778843): pre-mRNA-splicing factor CDC5/CEF1 [K12860]
  Bcas2 (139774229): pre-mRNA-splicing factor SPF27 [K12861]
  C12.1 (139770009): protein CWC15 [K12863]
  139768704: beta-catenin-like protein 1 [K12864]
  Pqbp1 (139767980): polyglutamine-binding protein 1 [K12865]
  139773885: pre-mRNA-splicing factor ISY1 [K12870]
  Tsu (139787572): RNA-binding protein 8A [K12876]
  Mago (139779537): protein mago nashi [K12877]
  Hpr1 (139773704): THO complex subunit 1 [K12878]
  Tho2 (139780568): THO complex subunit 2 [K12879]
  Tex (139771105): THO complex subunit 3 [K12880]
  Ref1 (139783220): THO complex subunit 4 [K12881]
  Cbp80 (139772670): nuclear cap-binding protein subunit 1 [K12882]
  Sf2 (139778943): serine/arginine-rich splicing factor 1 [K12890]
  B52 (139768735): serine/arginine-rich splicing factor 4/5/6 [K12893]
  139770690: ATP-dependent RNA helicase [K13025; EC 5.6.2.7]
  Sf1 (139768536): splicing factor 1 [K13095]
  139775809: RNA-binding protein FUS [K13098]
